Pathway: One carbon pool by folate - Lachnoanaerobaculum gingivalis
KEGG pathway lgg00670
Organism: Lachnoanaerobaculum gingivalis (Prokaryotes > Bacteria > Clostridia > Lachnoanaerobaculum)
Derived from the reference map by orthology, which does not show that the pathway is active here.
Class: Metabolism > Metabolism of cofactors and vitamins

C1-unit interconversion, prokaryotes (module M00140, complete in this genome):
Step 1: Tetrahydrofolate <=> 5,10-Methylenetetrahydrofolate. 5,10-Methylenetetrahydrofolate + Glycine + H2O <=> Tetrahydrofolate + L-Serine (R00945, EC 2.1.2.1). Catalysed by glycine hydroxymethyltransferase: glyA (QJR73_09090).
Step 2: 5,10-Methylenetetrahydrofolate <=> 5,10-Methenyltetrahydrofolate. 5,10-Methylenetetrahydrofolate + NADP+ <=> 5,10-Methenyltetrahydrofolate + NADPH (R01220, EC 1.5.1.5). Catalysed by methylenetetrahydrofolate dehydrogenase (NADP+) / methenyltetrahydrofolate cyclohydrolase: QJR73_05505.
Step 3: 5,10-Methenyltetrahydrofolate <=> 10-Formyltetrahydrofolate. 5,10-Methenyltetrahydrofolate + H2O <=> 10-Formyltetrahydrofolate + H+ (R01655, EC 3.5.4.9). Catalysed by methylenetetrahydrofolate dehydrogenase (NADP+) / methenyltetrahydrofolate cyclohydrolase: QJR73_05505; methenyltetrahydrofolate cyclohydrolase: QJR73_05500.
Step 4: 10-Formyltetrahydrofolate <=> Tetrahydrofolate. Tetrahydrofolate + Formate + ATP <=> ADP + Orthophosphate + 10-Formyltetrahydrofolate (R00943, EC 6.3.4.3). Catalysed by formate--tetrahydrofolate ligase: QJR73_03470.

Further reactions:
  5-Methyltetrahydrofolate <=> Tetrahydrofolate. 5-Methyltetrahydrofolate + L-Homocysteine <=> Tetrahydrofolate + L-Methionine (R00946, EC 2.1.1.13). Catalysed by 5-methyltetrahydrofolate--homocysteine methyltransferase: QJR73_08365; methionine synthase / methylenetetrahydrofolate reductase (NADH): QJR73_08360.
  Dihydrofolate <=> Tetrahydrofolate. Tetrahydrofolate + NAD+ <=> Dihydrofolate + NADH + H+ (R00936, EC 1.5.1.3). Catalysed by dihydrofolate reductase: QJR73_07650.
  Dihydrofolate <=> Tetrahydrofolate. Tetrahydrofolate + NADP+ <=> Dihydrofolate + NADPH + H+ (R00939, EC 1.5.1.3). Catalysed by dihydrofolate reductase: QJR73_07650.
  5,10-Methylenetetrahydrofolate => 5-Methyltetrahydrofolate. 5-Methyltetrahydrofolate + NAD+ <=> 5,10-Methylenetetrahydrofolate + NADH + H+ (R07168, EC 1.5.1.54). Catalysed by methionine synthase / methylenetetrahydrofolate reductase (NADH): QJR73_08360.
  Folinic acid => 5,10-Methenyltetrahydrofolate. ATP + Folinic acid + H+ <=> ADP + Orthophosphate + 5,10-Methenyltetrahydrofolate (R02301, EC 6.3.3.2). Catalysed by 5-formyltetrahydrofolate cyclo-ligase: QJR73_05065.
  5,10-Methenyltetrahydrofolate => Tetrahydrofolate. 5'-Phosphoribosylglycinamide + 5,10-Methenyltetrahydrofolate + H2O <=> 5'-Phosphoribosyl-N-formylglycinamide + Tetrahydrofolate (R04326, EC 2.1.2.2). Catalysed by phosphoribosylglycinamide formyltransferase 1: purN (QJR73_02295).
  10-Formyltetrahydrofolate => Tetrahydrofolate. L-Methionyl-tRNA + 10-Formyltetrahydrofolate <=> Tetrahydrofolate + N-Formylmethionyl-tRNA (R03940, EC 2.1.2.9). Catalysed by methionyl-tRNA formyltransferase: fmt (QJR73_03495).
  10-Formyltetrahydrofolate <=> Tetrahydrofolate. 10-Formyltetrahydrofolate + 5'-Phosphoribosylglycinamide <=> Tetrahydrofolate + 5'-Phosphoribosyl-N-formylglycinamide (R04325, EC 2.1.2.2). Catalysed by phosphoribosylglycinamide formyltransferase 1: purN.
  10-Formyltetrahydrofolate <=> Tetrahydrofolate. 10-Formyltetrahydrofolate + 1-(5'-Phosphoribosyl)-5-amino-4-imidazolecarboxamide <=> Tetrahydrofolate + 1-(5'-Phosphoribosyl)-5-formamido-4-imidazolecarboxamide (R04560, EC 2.1.2.3). Catalysed by phosphoribosylaminoimidazolecarboxamide formyltransferase / IMP cyclohydrolase: QJR73_06150.
  Folate => Tetrahydrofolate. Tetrahydrofolate + 2 NAD+ <=> Folate + 2 NADH + 2 H+ (R00937, EC 1.5.1.3). Catalysed by dihydrofolate reductase: QJR73_07650.
  Folate => Tetrahydrofolate. Tetrahydrofolate + 2 NADP+ <=> Folate + 2 NADPH + 2 H+ (R00940, EC 1.5.1.3). Catalysed by dihydrofolate reductase: QJR73_07650.
  Folate <=> Dihydrofolate. Dihydrofolate + NAD+ <=> Folate + NADH + H+ (R02235, EC 1.5.1.3). Catalysed by dihydrofolate reductase: QJR73_07650.
  Folate <=> Dihydrofolate. Dihydrofolate + NADP+ <=> Folate + NADPH + H+ (R02236, EC 1.5.1.3). Catalysed by dihydrofolate reductase: QJR73_07650.

Modules complete in this genome:
  C1-unit interconversion, prokaryotes (M00140)
